# RNA polymerase - Musca domestica (house fly)
KEGG pathway mde03020
Organism: Musca domestica (house fly) (Eukaryotes > Animals > Insects > Diptera)
The steps and any description are KEGG's general ones. This genome's genes are matched to them by orthology.
Class: Genetic Information Processing > Transcription

## Genes
* RpII140 (101890053): DNA-directed RNA polymerase II subunit RPB2 [K03010; EC 2.7.7.6]
* RpII215 (101890003): DNA-directed RNA polymerase II subunit RPB1 isoform X1 [K03006; EC 2.7.7.6]
* RpII33 (101898255): DNA-directed RNA polymerase II subunit RPB3 [K03011]
* 101889923: DNA-directed RNA polymerase II subunit RPB11 [K03008]
* Rpb11 (131805833): DNA-directed RNA polymerase II subunit RPB11 [K03008]
* 101899821: DNA-directed RNA polymerase II subunit Rpb4 isoform X2 [K03012]
* 101898331: DNA-directed RNA polymerase II subunit RPB7 [K03015]
* Rpb7 (131807207): DNA-directed RNA polymerase II subunit RPB7 [K03015]
* RpII15 (101894142): DNA-directed RNA polymerase II subunit RPB9 [K03017]
* Polr2M (101889250): uncharacterized protein LOC101889250 [K21987]
* RpIII128 (101890631): DNA-directed RNA polymerase III subunit RPC2 [K03021; EC 2.7.7.6]
* Polr3A (101893660): DNA-directed RNA polymerase III subunit RPC1 [K03018; EC 2.7.7.6]
* l(2)37Cg (101898600): probable DNA-directed RNA polymerases I and III subunit RPAC2 [K03020]
* Polr1C (101899857): DNA-directed RNA polymerases I and III subunit RPAC1 [K03027]
* Polr3C (101894069): DNA-directed RNA polymerase III subunit RPC3 [K03023]
* 101894150: uncharacterized protein LOC101894150 isoform X1 [K03026]
* 131803123: uncharacterized protein LOC131803123 isoform X1 [K03026]
* Polr3E (101889343): DNA-directed RNA polymerase III subunit RPC5 [K14721]
* Polr3F (101896984): probable DNA-directed RNA polymerase III subunit RPC6 [K03025]
* 101889600: DNA-directed RNA polymerase III subunit RPC7-like [K03024]
* 131803975: DNA-directed RNA polymerase III subunit RPC7-like [K03024]
* 131803980: DNA-directed RNA polymerase III subunit RPC7-like [K03024]
* Polr3H (101892740): DNA-directed RNA polymerase III subunit RPC8 [K03022]
* Polr3I (101892831): DNA-directed RNA polymerase III subunit RPC9 [K25304]
* Polr3K (101896619): DNA-directed RNA polymerase III subunit RPC10 [K03019]
* RpI135 (101894048): DNA-directed RNA polymerase I subunit RPA2 [K03002; EC 2.7.7.6]
* RpI1 (101894554): DNA-directed RNA polymerase I subunit RPA1 [K02999; EC 2.7.7.6]
* RpI12 (101896359): DNA-directed RNA polymerase I subunit RPA12 [K03000]
* Polr1F (101901299): DNA-directed RNA polymerase I subunit RPA43 [K03004]
* Polr1E (101892391): uncharacterized protein LOC101892391 [K03005]
* 101892048: DNA-directed RNA polymerases I, II, and III subunit RPABC1 [K03013]
* 131804677: DNA-directed RNA polymerases I, II, and III subunit RPABC1 [K03013]
* RpII18 (101894828): DNA-directed RNA polymerases I, II, and III subunit RPABC2 [K03014]
* 101895411: DNA-directed RNA polymerases I, II, and III subunit RPABC3 [K03016]
* 131803086: DNA-directed RNA polymerases I, II, and III subunit RPABC3-like [K03016]
* Rpb12 (101889125): DNA-directed RNA polymerases I, II, and III subunit RPABC4 [K03009]
* 101897460: DNA-directed RNA polymerases I, II, and III subunit RPABC5 [K03007]
* 131803771: DNA-directed RNA polymerases I, II, and III subunit RPABC5 [K03007]
